Peptidoglycan biosynthesis in Thermaerobacillus caldiproteolyticus

Class: Cell wall biogenesis. Proteins placed by automatic annotation (unreviewed entries).

Member: D-alanine--D-alanine ligase (EC 6.3.2.4). Genes: ddl (HNR31_003145, A0A7V9Z952)
  2 D-alanine + ATP = D-alanyl-D-alanine + ADP + phosphate + H(+) [RHEA:11224]
Member: UDP-N-acetylmuramate dehydrogenase (EC 1.3.1.98). Genes: murB (HNR31_000852, A0A7V9Z4T2)
  UDP-N-acetyl-alpha-D-muramate + NADP(+) = UDP-N-acetyl-3-O-(1-carboxyvinyl)-alpha-D-glucosamine + NADPH + H(+) [RHEA:12248]
Member: glutamate racemase (EC 5.1.1.3). Genes: murI (HNR31_000458, A0A7V9Z479)
  L-glutamate = D-glutamate [RHEA:12813]
Member: UDP-N-acetylmuramoyl-L-alanine--D-glutamate ligase (EC 6.3.2.9). Genes: murD (HNR31_000854, A0A7V9Z4V8)
  UDP-N-acetyl-alpha-D-muramoyl-L-alanine + D-glutamate + ATP = UDP-N-acetyl-alpha-D-muramoyl-L-alanyl-D-glutamate + ADP + phosphate + H(+) [RHEA:16429]
Member: UDP-N-acetylglucosamine 1-carboxyvinyltransferase (EC 2.5.1.7). Genes: murA (HNR31_001267, A0A7V9Z5M3), murA (HNR31_001223, A0A7V9Z5T3)
  phosphoenolpyruvate + UDP-N-acetyl-alpha-D-glucosamine = UDP-N-acetyl-3-O-(1-carboxyvinyl)-alpha-D-glucosamine + phosphate [RHEA:18681]
Member: UDP-N-acetylmuramate--L-alanine ligase (EC 6.3.2.8). Genes: murC (HNR31_000596, A0A7V9Z4F2)
  UDP-N-acetyl-alpha-D-muramate + L-alanine + ATP = UDP-N-acetyl-alpha-D-muramoyl-L-alanine + ADP + phosphate + H(+) [RHEA:23372]
Member: UDP-N-acetylmuramoyl-L-alanyl-D-glutamate--2,6-diaminopimelate ligase (EC 6.3.2.13). Genes: murE (HNR31_000857, A0A7V9Z4W7)
  UDP-N-acetyl-alpha-D-muramoyl-L-alanyl-D-glutamate + meso-2,6-diaminopimelate + ATP = UDP-N-acetyl-alpha-D-muramoyl-L-alanyl-gamma-D-glutamyl-meso-2,6-diaminopimelate + ADP + phosphate + H(+) [RHEA:23676]
Member: UDP-N-acetylmuramoyl-tripeptide--D-alanyl-D-alanine ligase (EC 6.3.2.10). Genes: murF (HNR31_003146, A0A7W0BZ43)
  D-alanyl-D-alanine + UDP-N-acetyl-alpha-D-muramoyl-L-alanyl-gamma-D-glutamyl-meso-2,6-diaminopimelate + ATP = UDP-N-acetyl-alpha-D-muramoyl-L-alanyl-gamma-D-glutamyl-meso-2,6-diaminopimeloyl-D-alanyl-D-alanine + ADP + phosphate + H(+) [RHEA:28374]
Member: phospho-N-acetylmuramoyl-pentapeptide-transferase (EC 2.7.8.13). Genes: mraY (HNR31_000855, A0A7V9Z4W1)
  UDP-N-acetyl-alpha-D-muramoyl-L-alanyl-gamma-D-glutamyl-meso-2,6-diaminopimeloyl-D-alanyl-D-alanine + di-trans,octa-cis-undecaprenyl phosphate = di-trans,octa-cis-undecaprenyl diphospho-N-acetyl-alpha-D-muramoyl-L-alanyl-D-glutamyl-meso-2,6-diaminopimeloyl-D-alanyl-D-alanine + UMP [RHEA:28386]
Member: undecaprenyldiphospho-muramoylpentapeptide beta-N-acetylglucosaminyltransferase (EC 2.4.1.227). Genes: murG (HNR31_003140, A0A7V9Z9D2)
  di-trans,octa-cis-undecaprenyl diphospho-N-acetyl-alpha-D-muramoyl-L-alanyl-D-glutamyl-meso-2,6-diaminopimeloyl-D-alanyl-D-alanine + UDP-N-acetyl-alpha-D-glucosamine = di-trans,octa-cis-undecaprenyl diphospho-[N-acetyl-alpha-D-glucosaminyl-(1->4)]-N-acetyl-alpha-D-muramoyl-L-alanyl-D-glutamyl-meso-2,6-diaminopimeloyl-D-alanyl-D-alanine + UDP + H(+) [RHEA:31227]
Other members. Genes: HNR31_000124 (A0A7V9Z3I2), HNR31_000338 (A0A7V9Z3Z4), murJ (HNR31_001376, A0A7V9Z5Z4), HNR31_002817 (A0A7V9Z8J3), HNR31_003774 (A0A7V9ZA98), HNR31_000075 (A0A7W0BWV4), HNR31_000240 (A0A7W0BX04), HNR31_000858 (A0A7W0BXJ6), amj (HNR31_002590, A0A7W0BYK3), HNR31_000046 (A0A7W0BYQ3), HNR31_000859 (A0A7W0BZG3)
